EMBL GEMs Acinetobacter qingfengensis ANC 4671: Carbohydrates and related molecules
Organism: Acinetobacter qingfengensis ANC 4671
6 reactions and 3 genes.
The model file names no subsystems; reactions are grouped by the subsystem or pathway that their identifiers have in BiGG, VMH, KEGG or MetaCyc, so a group may be only a fragment of its pathway.

1. Aldehyde dehydrogenase  propanal  NAD
   H2O + NAD+ + Propanal → 2 H+ + NADH + Propionate (n-C3:0)  (cytosol)
   Genes: WP_070069231.1

2. Aldehyde dehydrogenase  aminoacetaldehyde  NAD
   H2O + NAD+ + Aminoacetaldehyde → Glycine + H+ + NADH  (cytosol)
   Genes: WP_070069231.1

3. Aldehyde dehydrogenase  hexanal  NAD, EC 1.2.1.3, 1.2.1.36, 1.2.1.48
   H2O + NAD+ + Hexanal → 2 H+ + Hexanoate (n-C6:0) + NADH  (cytosol)
   Genes: WP_070069231.1

4. Arabinose reductase, EC 1.1.1.2, 1.1.1.21
   L-Arabinose + H+ + NADPH ⇌ NADP+ + L Arabinitol  (cytosol)
   Genes: WP_070068887.1

5. Glyoxalate carboligase, EC 4.1.1.47
   2 Glyoxylate + H+ → CO2 + 2 Hydroxy 3 oxopropanoate  (cytosol)

6. 2 hydroxy 3 oxopropionate reductase  NAD, EC 1.1.1, 1.1.1.60
   (R)-Glycerate + NAD+ ⇌ H+ + NADH + 2 Hydroxy 3 oxopropanoate  (cytosol)
   Genes: WP_070068635.1

Genes: WP_070069231.1, WP_070068887.1, WP_070068635.1